Carbohydrate metabolism > sucrose metabolism > biosynthesis > cytosolic phosphoglucomutase
Setaria viridis, MapMan bin assignment (PLAZA 5.0)

Identifier: 3.1.2.5
Parent bin: Carbohydrate metabolism > sucrose metabolism > biosynthesis

Genes assigned to this bin (1):
- LOC117838068 (phosphoglucomutase, cytoplasmic 2)
